7,8-dihydroneopterin triphosphate biosynthesis in Marinobacter vulgaris

Class: Cofactor biosynthesis. Proteins placed by automatic annotation (unreviewed entries).

Sub-pathway: 7,8-dihydroneopterin triphosphate from GTP
Step 1 of 1: GTP cyclohydrolase I (EC 3.5.4.16). Genes: folE (DIT71_00070, A0A2V3ZN72)
  GTP + H2O = 7,8-dihydroneopterin 3'-triphosphate + formate + H(+) [RHEA:17473]
